A KEGG organism pathway
Organism: Platalea leucorodia (Eurasian spoonbill) (Eukaryotes > Animals > Birds > Pelecaniformes)
Projected from a reference pathway through KEGG orthologs, so not all of it need apply to this organism.
Only part of this genome's gene assignments is listed here.

## Genes
* NCAM1 (309599291): neural cell adhesion molecule [K06491]
* NCAM2 (309600956): neural cell adhesion molecule [K06491]
* LOC309601230 (309601230): C-type lectin domain family 4 member L/M [K06563]
* NECTIN4 (309600496): poliovirus receptor-related 4 [K06593]

Name of this pathway: Virion - Ebolavirus, Lyssavirus and Morbillivirus - Platalea leucorodia (Eurasian spoonbill)
KEGG pathway plec03265
Class: Genetic Information Processing > Information processing in viruses
